Pyridoxal phosphate biosynthesis in Methanocella arvoryzae MRE50

Genome GCF_000063445.1 (Euryarchaeota); 2 of 8 orthologous groups present.

- SNZ1, Pyridoxal 5'-phosphate synthase subunit PdxS (COG0214; EC 4.3.3.6): RCI_RS02175 (WP_012034743.1, 298 aa)
  aldehydo-D-ribose 5-phosphate + D-glyceraldehyde 3-phosphate + L-glutamine = pyridoxal 5'-phosphate + L-glutamate + phosphate + 3 H2O + H(+)
- SNZ2, Pyridoxal 5'-phosphate synthase subunit PdxT (glutamine amidotransferase) (COG0311; EC 4.3.3.6): RCI_RS14015 (WP_012037107.1, 198 aa)
  aldehydo-D-ribose 5-phosphate + D-glyceraldehyde 3-phosphate + L-glutamine = pyridoxal 5'-phosphate + L-glutamate + phosphate + 3 H2O + H(+)
Not found in this genome: PdxB (COG1052), dxs (COG1154), pdxA (COG1995), pdxJ (COG0854), pdxK (COG2240), pdxH (COG0259)
